Organism: Mycobacterium parascrofulaceum ATCC BAA-614. Proteins placed by automatic annotation (unreviewed entries).

Sub-pathway: L-cysteine from L-serine
Step 1 of 2: serine O-acetyltransferase (EC 2.3.1.30). Genes: cysE (HMPREF0591_2207, D5P7R3)
  L-serine + acetyl-CoA = O-acetyl-L-serine + CoA [RHEA:24560]

Pathway: L-cysteine biosynthesis (amino-acid biosynthesis) in Mycobacterium parascrofulaceum ATCC BAA-614.
